Quorum sensing - Campylobacter sp. RM16704
KEGG pathway camr02024
Organism: Campylobacter sp. RM16704 (Prokaryotes > Bacteria > Campylobacterota > Campylobacter)
Genes are placed on KEGG's reference pathway by orthology. The organism may not use every step.
Class: Cellular Processes > Cellular community - prokaryotes

Genes
- aroG (CAQ16704_0982): 2-dehydro-3-deoxyphosphoheptonate aldolase (DAHP synthetase, class II) [K01626; EC 2.5.1.54]
- livJ (CAQ16704_1103): high-affinity branched-chain amino acid transporter, periplasmic Leu/Ile/Val-binding protein [K01999]
- livK (CAQ16704_1104): high-affinity branched-chain amino acid transporter, periplasmic Leu/Ile/Val-binding protein [K01999]
- livH (CAQ16704_1105): high-affinity branched-chain amino acid transporter, permease protein [K01997]
- livM (CAQ16704_1106): high-affinity branched-chain amino acid transporter, permease protein [K01998]
- livG (CAQ16704_1107): high-affinity branched-chain amino acid transporter, ATP-binding protein [K01995]
- livF (CAQ16704_1108): high-affinity branched-chain amino acid transporter, ATP-binding protein [K01996]
- ribA (CAQ16704_1123): GTP cyclohydrolase II [K01497; EC 3.5.4.25]
- ribD (CAQ16704_0231): diaminohydroxyphosphoribosylaminopyrimidine deaminase / 5-amino-6-(5-phosphoribosylamino)uracil reductase [K11752; EC 3.5.4.26, 1.1.1.193]
- cmeC (CAQ16704_1566): multidrug efflux system CmeABC, outer membrane lipoprotein CmeC [K18139]
- CAQ16704_0128: two-component system response regulator [K14983]
- oxaA (CAQ16704_0581): 60 kDa inner-membrane protein [K03217]
- secE (CAQ16704_0459): preprotein translocase SecYEG, SecE subunit [K03073]
- secG (CAQ16704_1509): preprotein translocase SecYEG, SecG subunit [K03075]
- secY (CAQ16704_0078): preprotein translocase SecYEG, SecY subunit [K03076]
- yajC (CAQ16704_1036): preprotein translocase subunit YajC [K03210]
- secA (CAQ16704_0556): preprotein translocase, SecA subunit [K03070; EC 7.4.2.8]
- ftsY (CAQ16704_1232): cell division protein FtsY [K03110]
- ffh (CAQ16704_0989): signal recognition particle protein [K03106; EC 3.6.5.4]
